Jatropha curcas (marce2336/JcLipidWorflow): GDP-fucose synthesis
Organism: Jatropha curcas
5 reactions and 9 genes.

- D-Fructose 6-phosphate ⇌ D-Mannose-6-phosphate in the cytosol. Mannose-6-phosphate isomerase (EC 5.3.1.8), encoded by 105638738 or LOC105642048.
- D-Mannose-6-phosphate ⇌ D-Mannose-1-phosphate in the cytosol. Phosphomanno-mutase (EC 5.4.2.8), encoded by PMM.
- D-Mannose-1-phosphate + GTP + H2O → GDP-Mannose + 2 Hydrogen phosphate + H+ in the cytosol. GDP-Mannose pyrophosphorylase (EC 2.7.7.13), encoded by LOC105632831 or LOC105640441 or LOC105642237 or CYT1.
- GDP-Mannose → GDP-4-dehydro-6-deoxy-D-Mannose + H2O in the cytosol. GDP-Mannose 4_6-dehydratase (EC 4.2.1.47), encoded by LOC105628707.
- GDP-4-dehydro-6-deoxy-D-Mannose + Nicotinamide adenine dinucleotide phosphate - reduced + H+ → GDP-L-Fucose + Nicotinamide adenine dinucleotide phosphate in the cytosol. GDP-L-Fucose synthase (EC 1.1.1.271), encoded by LOC105643941.